# Cobalamin transport and metabolism - Veillonella rodentium
KEGG pathway vrm04980
Organism: Veillonella rodentium (Prokaryotes > Bacteria > other Bacillota > Veillonella)
The steps and any description are KEGG's general ones. This genome's genes are matched to them by orthology.
Class: Organismal Systems > Digestive system

Interactions and regulation (reference wiring, genes placed by orthology):
  yvqK activates Cob(II)alamin by binding.
  Cobamide coenzyme activates mutB_2/scpA_3.
  Cobamide coenzyme binds argK/44547418_01328 [MMAA].
  argK/44547418_01328 [MMAA] binds mutB_2/scpA_3.

Genes:
  yvqK (44547418_00920): Cob(I)yrinic acid a,c-diamide adenosyltransferase [K00798; EC 2.5.1.17]
  argK (44547418_01856): Probable GTPase ArgK [K07588; EC 3.6.5.-]
  44547418_01328: Probable GTPase Rv1496/MT1543 [K07588; EC 3.6.5.-]
  mutB_2 (44547418_01857): Methylmalonyl-CoA mutase large subunit [K01847; EC 5.4.99.2]
  scpA_3 (44547418_01858): Methylmalonyl-CoA mutase [K01847; EC 5.4.99.2]
  metH (44547418_01907): Methionine synthase [K00548; EC 2.1.1.13]
